EMBL GEMs Actinoalloteichus hymeniacidonis HPA177 T DSM 45092 T: Glycerolipid metabolism
Organism: Actinoalloteichus hymeniacidonis HPA177 T DSM 45092 T
3 reactions and 4 genes.
The model file names no subsystems; reactions are grouped by the subsystem or pathway that their identifiers have in BiGG, VMH, KEGG or MetaCyc, so a group may be only a fragment of its pathway.

- D-Glyceraldehyde + H+ + NADPH => Glycerol + NADP+ in the cytosol. Alcohol dehydrogenase  glycerol  NADP (EC 1.1.1.72), encoded by WP_069845652.1 or WP_069850185.1.
- ATP + Dihydroxyacetone => ADP + Dihydroxyacetone phosphate + H+ in the cytosol. Dihydroxyacetone kinase (EC 2.7.1.29), encoded by WP_069851070.1.
- D-Glyceraldehyde + H2O + NAD+ => (R)-Glycerate + 2 H+ + NADH in the cytosol. D-Glyceraldehyde dehydrogenase (EC 1.2.1.3), encoded by WP_069852322.1.

Genes: WP_069845652.1, WP_069850185.1, WP_069851070.1, WP_069852322.1